Secondary metabolism > terpenoids > terpene biosynthesis > mono-/sesquiterpene-/diterpene synthase
Lactuca sativa, MapMan bin assignment (PLAZA 5.0)

Identifier: 9.1.4.2
Parent bin: Secondary metabolism > terpenoids > terpene biosynthesis

Genes assigned to this bin (44):
- Lsat_1_v5_gn_4_30941
- Lsat_1_v5_gn_4_145220
- Lsat_1_v5_gn_9_20320
- Lsat_1_v5_gn_8_142801
- Lsat_1_v5_gn_1_127360
- Lsat_1_v5_gn_6_23080
- Lsat_1_v5_gn_6_32320
- Lsat_1_v5_gn_4_145381
- Lsat_1_v5_gn_8_143701
- Lsat_1_v5_gn_8_116421
- Lsat_1_v5_gn_4_145300
- Lsat_1_v5_gn_6_59741
- Lsat_1_v5_gn_1_5240
- Lsat_1_v5_gn_6_33321
- Lsat_1_v5_gn_4_170740
- Lsat_1_v5_gn_1_123521
- Lsat_1_v5_gn_4_58020
- Lsat_1_v5_gn_5_42681
- Lsat_1_v5_gn_1_84540
- Lsat_1_v5_gn_4_58221
- Lsat_1_v5_gn_4_69040
- Lsat_1_v5_gn_3_23121
- Lsat_1_v5_gn_9_20260
- Lsat_1_v5_gn_6_58961
- Lsat_1_v5_gn_8_143440
- Lsat_1_v5_gn_1_123481
- Lsat_1_v5_gn_0_28161
- Lsat_1_v5_gn_5_40321
- Lsat_1_v5_gn_8_142860
- Lsat_1_v5_gn_1_115560
- Lsat_1_v5_gn_2_110381
- Lsat_1_v5_gn_6_21340
- Lsat_1_v5_gn_2_30320
- Lsat_1_v5_gn_0_8301
- Lsat_1_v5_gn_2_30961
- Lsat_1_v5_gn_4_145280
- Lsat_1_v5_gn_8_116340
- Lsat_1_v5_gn_9_20380
- Lsat_1_v5_gn_1_5141
- Lsat_1_v5_gn_6_32141
- Lsat_1_v5_gn_1_123421
- Lsat_1_v5_gn_1_121241
- Lsat_1_v5_gn_4_58141
- Lsat_1_v5_gn_2_29221
